superpathway of pyrimidine deoxyribonucleoside salvage

Organism: Musa acuminata
Source: BananaCyc enzyme list, placed on PMN pathways by enzyme name (computationally predicted pathway/genome database)

Identifier: PWY-7200
Pathway class: Pyrimidine Nucleotide Salvage
Sub-pathways: pyrimidine deoxyribonucleosides salvage; pyrimidine deoxyribonucleotide phosphorylation
Evidence in the reference record: computational

Summary (from the reference record of this pathway):
General Background Deoxyribonucleotides are synthesised de novo at the diphosphate level through reduction of the 2’-hydroxyl group of the corresponding ribonucleotides (see pyrimidine deoxyribonucleotides de novo biosynthesis I). This reduction is mediated by the key enzyme ribonucleoside-diphosphate reductase. The de novo synthesis of ribonucleotides is very expensive, and organisms have adapted to salvage potential precursors from their environment. Since nucleotides can not be imported into the cell due to the negative charge of the phosphate groups, salvage is limited to free bases and nucleosides. Salvage is very important for many types of organisms and cells. It has been shown that in quiescent or terminally differentiated mammalian cells, resting in the G0 phase, ribonucleotide reductase is not produced due to a block during transcription and the cells rely on salvage for deoxyribonucleotides for DNA repair [PMID 3044582, 1696835]. Similarly, the salvage pathway is the sole provider of deoxyribonucleotides to be used in DNA repair or mitochondrial DNA replication in G1 cells. Studies with the plant Arabidopsis thaliana showed that uracil salvage is necessary for early development [PMID 19563437] and that uridine salvage plays a crucial role in photoassimilate allocation and partioning [PMID 21828290]. The deoxyribonucleosides enter through the cell membrane by facilitated diffusion via a low affinity, high capacity, non-concentrative nucleoside carrier protein with a wide specificity, possessed by almost all animal cells [PMID 3048401]. The next step in the salvage pathway is the phosphorylation of the nucleosides to monophosphates. Once phosphorylation occurs, the nucleotides are trapped intracellularly due to their negative charge. About This Pathway Deoxyribonucleoside kinases salvage deoxyribonucleosides by phosphorylating them at the 5' position. The key enzymes in the salvage of pyrimidine deoxyribonucleosides are thymidine kinase (EC 2.7.1.21), (which also phosphorylates deoxyuridine) and deoxycytidine kinase (EC 2.7.1.74). This salvage pathway is well characterized in bacteria [PMID 402352], mammals [PMID 7494863], and plants [PMID 22897443]. Mammalian cells contain both of these kinases. In humans deoxycytidine kinase is encoded by the DCK gene, while two isozymes, encoded by TK1 and TK2, catalyze thymidine kinase activity [PMID 6281270, 8380161]. Arabidopsis thaliana posseses two thymidine kinase genes (TK1a and TK1b), and a broad substrate range deoxynucleoside kinase encoded by a single DNK gene that can phosphorylate both 2'-deoxyuridine and 2'-deoxycytidine [PMID 22897443]. Most eubacteria also employ this salvage pathway. However, some organisms, including Escherichia coli and Salmonella enterica enterica serovar Typhi, lack the enzyme that phosphorylates deoxycytidine. The yeast Saccharomyces cerevisiae does not have any deoxyribonucleoside kinases, and thus does not possess this pathway. In addition to these two kinases, the pathway also shows how 2'-deoxycytidine can be salvaged for the synthesis of deoxythymidine nucleotides. This is enabled by deamination to 2'-deoxyuridine, followed by phosphorylation by thymidine kinase to form dUMP. The latter can be converted directly to dTMP by the action of thymidylate synthase (EC 2.1.1.45). Once formed, the monophosphates are phosphorylated further to form the triphosphates that are required for DNA synthesis. dTMP is phosphorylated to the diphosphate form by a specific dTMP kinase (EC 2.7.4.9), while dCMP is phosphorylated in eukaryotes by the bifunctional UMP/CMP kinase (EC 2.7.4.14) and in prokaryotes by a dedicated (d)CMP kinase (EC 2.7.4.25). Both diphosphates, dUDP and dCDP, are phosphorylated to the triphosphate forms by the broad-substrate range nucleoside-diphosphate kinase (EC 2.7.4.6).

Reactions in order:
[pyrimidine deoxyribonucleosides salvage]
1. H+ + H2O + 2'-deoxycytidine => 2'-deoxyuridine + ammonium (EC 3.5.4.5; CYTIDEAM-RXN)
   enzyme: deoxycytidine deaminase, encoded by MA03_G33570, MA07_G25460, MA08_G18220
2. 2'-deoxyuridine + ATP => H+ + dUMP + ADP (EC 2.7.1.145, 2.7.1.21; DURIDKI-RXN)
   no enzyme is linked to this step in the database
3. a 5,10-methylenetetrahydrofolate + dUMP => dTMP + a 7,8-dihydrofolate (EC 2.1.1.45; THYMIDYLATESYN-RXN)
   enzyme: thymidylate synthase, encoded by MA02_G16110
4. thymidine + ATP => H+ + dTMP + ADP (EC 2.7.1.145, 2.7.1.21; THYKI-RXN)
   enzyme: thymidine kinase, encoded by MA03_G31060, MA07_G27330, MA08_G31660
5. 2'-deoxycytidine + a nucleoside triphosphate => dCMP + a nucleoside diphosphate + H+ (EC 2.7.1.74; DEOXYCYTIDINE-KINASE-RXN)
   enzyme: 2'-deoxycytidine kinase, encoded by MA02_G02760, MA03_G23180
   follows step 1
[pyrimidine deoxyribonucleotide phosphorylation]
6. ATP + dCMP => ADP + dCDP (EC 2.7.4.25, 2.7.4.14, 2.7.4.13; RXN-7913)
   no enzyme is linked to this step in the database
7. ATP + dCDP => ADP + dCTP (EC 2.7.4.6; DCDPKIN-RXN)
   no enzyme is linked to this step in the database
8. ATP + dTMP => ADP + dTDP (EC 2.7.4.12, 2.7.4.13, 2.7.4.9; DTMPKI-RXN)
   enzyme: dTMP kinase, encoded by MA11_G12560, MA09_G07450
9. ATP + dTDP => ADP + dTTP (EC 2.7.4.6; DTDPKIN-RXN)
   no enzyme is linked to this step in the database

Genes (11): MA03_G33570, MA07_G25460, MA08_G18220, MA02_G16110, MA03_G31060, MA07_G27330, MA08_G31660, MA02_G02760, MA03_G23180, MA11_G12560, MA09_G07450
